UDP-alpha-D-xylose biosynthesis in Aestuariivirga litoralis

Class: Nucleotide-sugar biosynthesis. Proteins placed by automatic annotation (unreviewed entries).

Other members. Genes: DK847_07195 (A0A2W2AZZ4)
